# Biosynthesis of various plant secondary metabolites - Lysinibacillus pakistanensis
KEGG pathway lpak00999
Organism: Lysinibacillus pakistanensis (Prokaryotes > Bacteria > Bacilli > Lysinibacillus)
Projected from a reference pathway through KEGG orthologs, so not all of it need apply to this organism.
Class: Metabolism > Biosynthesis of other secondary metabolites

[Reactions]
  L-Methionine => S-Adenosyl-L-methionine. Orthophosphate + Diphosphate + S-Adenosyl-L-methionine <=> ATP + L-Methionine + H2O (R00177, EC 2.5.1.6). Catalysed by S-adenosylmethionine synthetase: GDS87_18470.
  3-Dehydroshikimate => 3,5-Dehydroshikimate. 3-Dehydroshikimate + NADP+ <=> 3,5-Dehydroshikimate + NADPH + H+ (R12885, EC 1.1.1.25). Catalysed by shikimate dehydrogenase: aroE (GDS87_16550).
